# H2BC3
Organism: Homo sapiens

Predicted complexes listed under this subunit:
H2BC3, SLC27A4, SEC22A [hu.MAP3]
GOLGA8J, GOLGA8G, H2BC3 [hu.MAP3]
GOLGA8J, GOLGA8F, H2BC3 [hu.MAP3]
GOLGA8J, GOLGA8G, H2BC3, SLBP [hu.MAP3]
GOLGA8J, GOLGA8F, H2BC3, SLBP [hu.MAP3]